One subsystem of EMBL GEMs Rickettsia australis str Cutlack, a genome-scale metabolic model of Rickettsia australis str Cutlack: 4 reactions and 2 genes.
The model file names no subsystems; reactions are grouped by the subsystem or pathway that their identifiers have in BiGG, VMH, KEGG or MetaCyc, so a group may be only a fragment of its pathway.

- H2O + Trans-2-Methylbut-2-enoyl-CoA <-> (S)-3-Hydroxy-2-methylbutyryl-CoA in the cytosol. 2 Methylprop 2 enoyl CoA  2 Methylbut 2 enoyl CoA (EC 4.2.1.17), no gene assigned.
- NAD+ + (S)-3-Hydroxy-2-methylbutyryl-CoA <-> H+ + NADH + 2-Methyl-3-acetoacetyl-CoA in the cytosol. 3 hydroxyacyl CoA dehydrogenase  2 Methylacetoacetyl CoA (EC 1.1.1.35), encoded by WP_014412602.1.
- CoA + 2-Methyl-3-acetoacetyl-CoA -> Acetyl-CoA + Propanoyl-CoA in the cytosol. 2-Methylacetyl-CoA thiolase (EC 2.3.1.9), encoded by WP_014412332.1.
- (S)-3-Methyl-2-oxopentanoate + CoA + NAD+ -> CO2 + NADH + 2-Methylbutanoyl-CoA in the cytosol. 2-oxoisovalerate dehydrogenase (acylating; 3-methyl-2-oxopentanoate) (EC 1.2.1.25), no gene assigned.

Subsystem: Valine, leucine and isoleucine degradation